AGORA2 Clostridium saccharoperbutylacetonicum N1 4 HMT: Glutamate metabolism
Organism: Clostridium saccharoperbutylacetonicum N1 4 HMT
8 reactions and 28 genes.

1. 4-aminobutyrate transaminase (ABTAr), EC 2.6.1.19
   4-Aminobutanoate + 2-Oxoglutarate ⇌ L-glutamate + Succinic semialdehyde  (cytosol)
   Genes: g.32397.CDS.3952

2. Glutamine Synthetase (GLNS), EC 6.3.1.2
   ATP + L-glutamate + Ammonium → ADP + L-glutamine + proton + hydrogenphosphate  (cytosol)
   Genes: 931276.5.4460_19.peg or 931276.5.4466_18.peg

3. L-Glutamate:NADP+ oxidoreductase (transaminating) (GLUOX), EC 1.4.1.13
   2 L-glutamate + Nicotinamide adenine dinucleotide phosphate ⇌ 2-Oxoglutarate + L-glutamine + proton + Nicotinamide adenine dinucleotide phosphate - reduced  (cytosol)
   Genes: (g.32397.CDS.4458 or g.32397.CDS.3630 or g.32397.CDS.3377 or g.32397.CDS.3149) and (g.32397.CDS.5129 or g.32397.CDS.2745 or g.32397.CDS.4845)

4. D-alanine transaminase (ALATA_D), EC 2.6.1.21
   2-Oxoglutarate + D-alanine ⇌ D-Glutamate + Pyruvate  (cytosol)
   Genes: g.32397.CDS.4692

5. glutamate racemase (GLUR), EC 5.1.1.3
   D-Glutamate ⇌ L-glutamate  (cytosol)
   Genes: 931276.5.37.peg

6. Glutamate Decarboxylase (GLUDC), EC 4.1.1.15
   L-glutamate + proton → 4-Aminobutanoate + Carbon dioxide  (cytosol)
   Genes: g.32397.CDS.4217 or g.32397.CDS.1107

7. glutamate synthase (NADH2) (GLUSx), EC 1.4.1.13
   2-Oxoglutarate + L-glutamine + proton + Nicotinamide adenine dinucleotide - reduced → 2 L-glutamate + Nicotinamide adenine dinucleotide  (cytosol)
   Genes: 931276.5.2798_1.peg or 931276.5.3333_2.peg or 931276.5.3374_2.peg or 931276.5.3766_2.peg or 931276.5.4463_2.peg or 931276.5.4464_1.peg or 931276.5.5120_1.peg

8. glutamate synthase (NADPH) (GLUSy), EC 1.4.1.13
   2-Oxoglutarate + L-glutamine + proton + Nicotinamide adenine dinucleotide phosphate - reduced → 2 L-glutamate + Nicotinamide adenine dinucleotide phosphate  (cytosol)
   Genes: 931276.4.peg.1137 or 931276.4.peg.1138 or 931276.4.peg.1834 or 931276.4.peg.2225 or 931276.4.peg.2266 or 931276.4.peg.2798 or 931276.4.peg.483

Genes: g.32397.CDS.3952, g.32397.CDS.4692, 931276.5.4460_19.peg, 931276.5.4466_18.peg, g.32397.CDS.4217, g.32397.CDS.1107, g.32397.CDS.4458, g.32397.CDS.3630, g.32397.CDS.3377, g.32397.CDS.3149, g.32397.CDS.5129, g.32397.CDS.2745, g.32397.CDS.4845, 931276.5.37.peg, 931276.5.2798_1.peg, 931276.5.3333_2.peg, 931276.5.3374_2.peg, 931276.5.3766_2.peg, 931276.5.4463_2.peg, 931276.5.4464_1.peg, 931276.5.5120_1.peg, 931276.4.peg.1137, 931276.4.peg.1138, 931276.4.peg.1834, 931276.4.peg.2225, 931276.4.peg.2266, 931276.4.peg.2798, 931276.4.peg.483